Organism: Geobacter metallireducens GS-15. Proteins placed by automatic annotation (unreviewed entries).

Member: enoyl-[acyl-carrier-protein] reductase (NADH) (EC 1.3.1.9). Genes: fabI (Gmet_2558, Q39SJ7)
  a 2,3-saturated acyl-[ACP] + NAD(+) = a (2E)-enoyl-[ACP] + NADH + H(+) [RHEA:10240]
Member: beta-ketoacyl-[acyl-carrier-protein] synthase III (EC 2.3.1.180). Genes: fabH (Gmet_3272, Q39QI9), fabH (Gmet_1599, Q39V93)
  malonyl-[ACP] + acetyl-CoA + H(+) = 3-oxobutanoyl-[ACP] + CO2 + CoA [RHEA:12080]
Member: 3-oxoacyl-[acyl-carrier-protein] reductase (EC 1.1.1.100). Genes: Gmet_2059 (Q39TY6), fabG-2 (Gmet_1601, Q39V91)
  a (3R)-hydroxyacyl-[ACP] + NADP(+) = a 3-oxoacyl-[ACP] + NADPH + H(+) [RHEA:17397]
Member: beta-ketoacyl-[acyl-carrier-protein] synthase I (EC 2.3.1.41); beta-ketoacyl-[acyl-carrier-protein] synthase II (EC 2.3.1.179). Genes: fabF-2 (Gmet_1603, Q39V89)
  a fatty acyl-[ACP] + malonyl-[ACP] + H(+) = a 3-oxoacyl-[ACP] + holo-[ACP] + CO2 [RHEA:22836]
  (9Z)-hexadecenoyl-[ACP] + malonyl-[ACP] + H(+) = 3-oxo-(11Z)-octadecenoyl-[ACP] + holo-[ACP] + CO2 [RHEA:55040]
Other members. Genes: accB (Gmet_0983, Q39WZ9)

Pathway: fatty acid biosynthesis (lipid metabolism) in Geobacter metallireducens GS-15.
